One subsystem of EMBL GEMs Eubacterium ruminantium ATCC 17233, a genome-scale metabolic model of Eubacterium ruminantium ATCC 17233: 3 reactions and 2 genes.
The model file names no subsystems; reactions are grouped by the subsystem or pathway that their identifiers have in BiGG, VMH, KEGG or MetaCyc, so a group may be only a fragment of its pathway.

1. Starch hydrolysis by alpha-1,4-amylase and alpha-1,6 pullulanase
   499 H2O + Starch n=1200 repeat units (300 repeat units amylose, 900 repeat units amylopectin, corresponds to potatoe starch) -> 100 D-Glucose + 100 Maltose + 300 Maltotriose  (extracellular space)
   Genes: WP_078787944.1 and WP_078787945.1

2. Amylose hydrolysis by alpha-1,4-amylase
   199 H2O + Amylose (n=300 repeat units, alpha-1,4-glc) -> 100 D-Glucose + 100 Maltose  (extracellular space)
   Genes: WP_078787944.1

3. Pullulane hydrolysis by alpha-1,6 pullulanase and ?
   399 H2O + Pullulan (n=1200 repeat units, alpha-1,4 and alph-1,6 bounds) -> 400 Maltotriose  (extracellular space)
   Genes: WP_078787945.1

Subsystem: Starch metabolism